AGORA2 Bifidobacterium adolescentis ERR2230053: Vitamin B12 metabolism
Organism: Bifidobacterium adolescentis ERR2230053
10 reactions.

reaction | equation | compartment | EC | gene rule | PMID
Cobinamide adenyltransferase | ATP + Cobinamide + H+ ⇌ Adenosyl cobinamide + triphosphate(5-) | cytosol | 2.5.1.17 | - | -
Adenosyl cobinamide kinase | Adenosyl cobinamide + ATP → Adenosyl cobinamide phosphate + ADP + H+ | cytosol | 2.7.1.156 | - | -
Adenosyl cobinamide phosphate guanyltransferase | Adenosyl cobinamide phosphate + GTP + H+ → Adenosine-GDP-cobinamide + Diphosphate | cytosol | 2.7.1.156 | - | -
Adenosylcobalamin 5-phosphate synthase | Adenosine-GDP-cobinamide + N1-(alpha-D-ribosyl)-5,6-dimethylbenzimidazole → Adenosylcobalamin + GMP + H+ | cytosol | 3.1.3.73 | - | -
Oxygen Independent coproporphyrinogen-III oxidase | 2 S-Adenosyl-L-methionine + Coproporphyrinogen III → 2 CO2 + 2 5-Deoxyadenosine + 2 L-methionine + Protoporphyrinogen IX | cytosol | 1.3.99.22 | - | -
protoporphyrinogen oxidase (anaerobic) | 3 Fumarate + Protoporphyrinogen IX → Protoporphyrin + 3 Succinate | cytosol | 1.3.3.4 | - | -
alpha-ribazole 5-phosphate phosphatase | N1-(5-Phospho-alpha-D-ribosyl)-5,6-dimethylbenzimidazole + H2O → phosphate + N1-(alpha-D-ribosyl)-5,6-dimethylbenzimidazole | cytosol | 3.1.3.- | - | -
uroporphyrinogen methyltransferase | 2 S-Adenosyl-L-methionine + Uroporphyrinogen III → 2 S-Adenosyl-L-homocysteine + dihydrosirohydrochlorin + H+ | cytosol | 2.1.1.107 | - | -
sirohydrochlorin dehydrogenase (NAD) | dihydrosirohydrochlorin + NAD+ → H+ + NADH + sirohydrochlorin | cytosol | 1.3.1.76, 2.1.1.107 | - | -
sirohydrochlorin ferrochelatase | Fe2+ + sirohydrochlorin → 3 H+ + Siroheme | cytosol | 2.1.1.107, 1.3.1.76, 4.99.1.4 | - | -